Thymidylate biosynthesis in Aurantibacillus circumpalustris Swamp196

Genome GCF_029625215.1 (Bacteroidota); 2 of 7 orthologous groups present.

- Dut, dUTP pyrophosphatase (dUTPase) (COG0756; EC 3.6.1.23): P2086_RS06085 (WP_317899553.1, 147 aa)
  dUTP + H2O = dUMP + diphosphate + H(+)
- ThyA, Thymidylate synthase (COG0207; EC 2.1.1.45): P2086_RS16805 (WP_317897918.1, 264 aa)
  dUMP + (6R)-5,10-methylene-5,6,7,8-tetrahydrofolate = 7,8-dihydrofolate + dTMP
Not found in this genome: NrdD (COG1328), Dcd (COG0717), Dut2 (COG4508), ThyX (COG1351), Tmk (COG0125)
